MapMan bin: External stimuli response > damage
Species: Ananas comosus
Database: MapMan bin assignment (PLAZA 5.0)
Identifier: 26.8
Parent bin: External stimuli response
Child terms with annotated genes: External stimuli response > damage > Pep-elicitor peptide receptor kinase (PEPR) (1)

External stimuli response > damage > Pep-elicitor peptide receptor kinase (PEPR) (1):
- LOC109706704 (receptor-like protein kinase)
